One subsystem of Path2Models BMID000000141104, a genome-scale metabolic model of Sorghum bicolor: 4 reactions and 6 genes.
The model assigns no subsystems; reactions are grouped by the KEGG pathway of their KEGG reaction, so a group may be only a fragment of its pathway. Arrows are two-way because the pipeline did not curate directions.

- H2O + citraconate(2-) <=> D-erythro-3-methylmalate(2-) in the intracellular. R03898 (EC 4.2.1.35), encoded by SORBI_04g002120 or SORBI_04g033080. KEGG R03898.
- NADH(2-) + CO(2) + 2-oxobutanoate <=> D-erythro-3-methylmalate(2-) + NAD(+) in the intracellular. (2R,3S)-3-methylmalate:NAD+ oxidoreductase (EC 1.1.1.85, 1.1.1.n5), encoded by SORBI_06g033720. KEGG R00994.
- H2O + citraconate(2-) <=> D-citramalate(2-) in the intracellular. (R)-2-Methylmalate hydro-lyase (EC 4.2.1.35), encoded by SORBI_04g002120 or SORBI_04g033080. KEGG R03896.
- H(+) + 2 pyruvate <=> CO(2) + 2-acetyllactate in the intracellular. pyruvate:pyruvate acetaldehydetransferase (decarboxylating) (EC 2.2.1.6, 4.1.3.18), encoded by SORBI_04g020680 or SORBI_04g025560 or SORBI_05g006620. KEGG R00006, R00226.

Subsystem: C5-Branched dibasic acid metabolism